Organism: Filibacter tadaridae. Proteins placed by automatic annotation (unreviewed entries).

Sub-pathway: 2-amino-4-hydroxy-6-hydroxymethyl-7,8-dihydropteridine diphosphate from 7,8-dihydroneopterin triphosphate
Step 3 of 4: dihydroneopterin aldolase (EC 4.1.2.25). Genes: folB (FILTAD_00150, A0A3P5WC70)
  7,8-dihydroneopterin = 6-hydroxymethyl-7,8-dihydropterin + glycolaldehyde [RHEA:10540]
Step 4 of 4: 2-amino-4-hydroxy-6-hydroxymethyldihydropteridine diphosphokinase (EC 2.7.6.3). Genes: folK (FILTAD_00149, A0A3P5WVC3)
  6-hydroxymethyl-7,8-dihydropterin + ATP = (7,8-dihydropterin-6-yl)methyl diphosphate + AMP + H(+) [RHEA:11412]

Sub-pathway: 7,8-dihydrofolate from 2-amino-4-hydroxy-6-hydroxymethyl-7,8-dihydropteridine diphosphate and 4-aminobenzoate
Step 1 of 2: dihydropteroate synthase (EC 2.5.1.15). Genes: folP (FILTAD_00151, A0A3P5WJV4)
  (7,8-dihydropterin-6-yl)methyl diphosphate + 4-aminobenzoate = 7,8-dihydropteroate + diphosphate [RHEA:19949]

Sub-pathway: 5,6,7,8-tetrahydrofolate from 7,8-dihydrofolate
Step 1 of 1: dihydrofolate reductase (EC 1.5.1.3). Genes: folA (FILTAD_01951, A0A3P5XCE9)
  (6S)-5,6,7,8-tetrahydrofolate + NADP(+) = 7,8-dihydrofolate + NADPH + H(+) [RHEA:15009]

Pathway: tetrahydrofolate biosynthesis (cofactor biosynthesis) in Filibacter tadaridae.
